Pathway: Cholesterol metabolism - Canis lupus familiaris (dog)
KEGG pathway cfa04979
Organism: Canis lupus familiaris (dog) (Eukaryotes > Animals > Mammals > Carnivora)
Genes are placed on KEGG's reference pathway by orthology. The organism may not use every step.
Class: Organismal Systems > Digestive system

Cholesterol is an essential component of mammalian cell membranes as well as a precursor of bile acids, vitamin D and steroid hormones. Cholesterol homeostasis in humans is regulated by well-balanced mechanisms of intestinal uptake, endogenous synthesis, transport in lipoprotein particles, and biliary excretion. Its abnormal metabolism can lead to increased risk for various endocrine disorders and cardiovascular diseases.

Interactions and regulation (reference wiring, genes placed by orthology):
  Key: -> activation, -| inhibition, => induced expression, =| repressed expression, --- binding, -+- dissociation, ..> indirect effect, -/- lost interaction, ... state change.
  APOC2 -> LPL
  ABCA1 --- APOA1
  APOA1 -> LCAT
  APOC1 -> LCAT
  APOH -> LPL
  ANGPTL8 -> ANGPTL3/ANGPTL4
  ANGPTL3/ANGPTL4 -| LPL
  APOA1 --- ABCA1
  APOB --- SORT1; LDLR
  PCSK9P -| LDLR (binding/association)
  LDLRAP1 --- LDLR
  APOE --- LRP1/LRP2
  LRPAP1 -| LRP1/LRP2
  MYLIP ubiquitinates LDLR
  STARD3 --- VAPA/VAPB
  NPC1 --- OSBPL5
  STARD3 --- VDAC1 group (VDAC1, VDAC2, VDAC3, 102152873 [VDAC1])
  VDAC1 group --- TSPO/TSPO2
  TSPO/TSPO2 --- VDAC1 group
  VDAC1 group --- STAR
  SORT1 --- APOB

Genes:
  CYP27A1 (610489): sterol 26-hydroxylase, mitochondrial isoform X2 [K00488; EC 1.14.15.15]
  CYP7A1 (486962): cytochrome P450 7A1 isoform X2 [K00489; EC 1.14.14.23]
  SOAT2 (486511): sterol O-acyltransferase 2 [K00637; EC 2.3.1.26]
  SOAT1 (490325): sterol O-acyltransferase 1 [K00637; EC 2.3.1.26]
  LCAT (479680): phosphatidylcholine-sterol acyltransferase isoform X1 [K00650; EC 2.3.1.43]
  LIPA (100856363): lysosomal acid lipase/cholesteryl ester hydrolase isoform X1 [K01052; EC 3.1.1.13]
  LPL (403626): lipoprotein lipase [K01059; EC 3.1.1.34]
  APOE (476438): apolipoprotein E [K04524]
  LRP1 (481124): prolow-density lipoprotein receptor-related protein 1 isoform X1 [K04550]
  ABCA1 (481651): phospholipid-transporting ATPase ABCA1 isoform X3 [K05641]
  ABCB11 (488390): bile salt export pump [K05664]
  ABCG5 (481354): ATP-binding cassette sub-family G member 5 isoform X1 [K05683]
  ABCG8 (474571): ATP-binding cassette sub-family G member 8 [K05684]
  TSPO (474475): translocator protein [K05770]
  TSPO2 (481787): translocator protein 2 isoform X2 [K05770]
  102152873: LOW QUALITY PROTEIN: voltage-dependent anion-selective channel protein 1-like [K05862]
  VDAC1 (474681): voltage-dependent anion-selective channel protein 1 [K05862]
  VAPA (480208): vesicle-associated membrane protein-associated protein A isoform X2 [K06096]
  LRP2 (478781): low-density lipoprotein receptor-related protein 2 isoform X2 [K06233]
  CD36 (475931): platelet glycoprotein 4 [K06259]
  APOA1 (479427): apolipoprotein A-I [K08757]
  APOA2 (478982): apolipoprotein A-II precursor [K08758]
  APOC3 (442970): apolipoprotein C-III [K08759]
  APOA4 (489392): apolipoprotein A-IV [K08760]
  PLTP (485903): phospholipid transfer protein [K08761]
  ANGPTL4 (476724): angiopoietin-related protein 4 [K08767]
  MYLIP (488230): E3 ubiquitin-protein ligase MYLIP [K10637; EC 2.3.2.27]
  VAPB (477274): vesicle-associated membrane protein-associated protein B/C isoform X8 [K10707]
  NPC1 (403698): NPC intracellular cholesterol transporter 1 precursor [K12385]
  SORT1 (479915): sortilin isoform X1 [K12388]
  LDLR (100683160): low-density lipoprotein receptor [K12473]
  LDLRAP1 (612219): low density lipoprotein receptor adapter protein 1 isoform X2 [K12474]
  PCSK9P (102152231): LOW QUALITY PROTEIN: proprotein convertase subtilisin/kexin type 9 isoform X1 [K13050; EC 3.4.21.-]
  119876012: NPC intracellular cholesterol transporter 2 [K13443]
  NPC2 (403920): NPC intracellular cholesterol transporter 2 precursor [K13443]
  SCARB1 (486241): scavenger receptor class B member 1 isoform X2 [K13885]
  NCEH1 (488171): neutral cholesterol ester hydrolase 1 [K14349; EC 3.1.1.-]
  APOB (475680): apolipoprotein B-100 isoform X1 [K14462]
  VDAC2 (479255): voltage-dependent anion-selective channel protein 2 isoform X1 [K15040]
  VDAC3 (606963): voltage-dependent anion-selective channel protein 3 isoform 1 [K15041]
  STAR (475588): steroidogenic acute regulatory protein, mitochondrial [K16931]
  APOH (403945): beta-2-glycoprotein 1 precursor [K17305]
  OSBPL5 (483671): oxysterol-binding protein-related protein 5 isoform X1 [K20464]
  LIPC (478320): hepatic triacylglycerol lipase precursor [K22283; EC 3.1.1.3]
  LIPG (609249): endothelial lipase isoform X1 [K22284; EC 3.1.1.3]
  APOC1 (476437): apolipoprotein C-I [K22286]
  APOC2 (442969): apolipoprotein C-II [K22287]
  ANGPTL3 (102152922): angiopoietin-like 3 [K22288]
  ANGPTL8 (102155149): angiopoietin-like 8 [K22289]
  LRPAP1 (479072): alpha-2-macroglobulin receptor-associated protein [K22290]
  STARD3 (491024): StAR-related lipid transfer protein 3 [K22291]
